ANGPT4
Organism: Canis lupus familiaris

Receptors in cell-cell communication lists:
- TEK: listed by ConnectomeDB2025; inferred from the human pair; PMID 10051567, 15284220
- TIE1: listed by ConnectomeDB2025; inferred from the human pair; PMID 10051567, 15851516